Organism: Petunia axillaris
Source: MapMan bin assignment (PLAZA 5.0)

Genes assigned to this bin (1):
- Peaxi162Scf00984g00022

MapMan bin: RNA processing > organelle machinery > RNA modification > C-to-U RNA editing > PPR-type RNA editing factor activities > RNA editing factor (OTP82)
Identifier: 16.11.3.3.4.52
Parent bin: RNA processing > organelle machinery > RNA modification > C-to-U RNA editing > PPR-type RNA editing factor activities
